Organism: Rhizophagus irregularis DAOM 197198w. Proteins placed by automatic annotation (unreviewed entries).

Sub-pathway: dehydro-D-arabinono-1,4-lactone from D-arabinose
Step 2 of 2: D-arabinono-1,4-lactone oxidase (EC 1.1.3.37). Genes: RirG_026370 (A0A015KCA5)
  D-arabinono-1,4-lactone + O2 = dehydro-D-arabinono-1,4-lactone + H2O2 + H(+) [RHEA:23756]

Not placed at a step:
Other members. Genes: RirG_150230 (A0A015J9W8), RirG_122810 (A0A015KGF3), RirG_048020 (A0A015N6G6)

Pathway: D-erythroascorbate biosynthesis (cofactor biosynthesis) in Rhizophagus irregularis DAOM 197198w.
